One subsystem of EMBL GEMs Mobilicoccus pelagius NBRC 104925, a genome-scale metabolic model of Mobilicoccus pelagius NBRC 104925: 20 reactions and 12 genes.
The model file names no subsystems; reactions are grouped by the subsystem or pathway that their identifiers have in BiGG, VMH, KEGG or MetaCyc, so a group may be only a fragment of its pathway.

- H2O + (S)-3-Hydroxyisobutyryl-CoA => CoA + H+ + 3-Hydroxy-2-methylpropanoate in the cytosol. 3-hydroxyisobutyryl-CoA hydrolase (EC 3.1.2.4), no gene assigned.
- NAD+ + 3-Hydroxy-2-methylpropanoate => H+ + NADH + (S)-Methylmalonate semialdehyde in the cytosol. 3-hydroxyisobutyrate dehydrogenase (EC 1.1.1.35), no gene assigned.
- H+ + 2 Pyruvate => (S)-2-Acetolactate + CO2 in the cytosol. Acetolactate synthase (EC 2.2.1.6), encoded by WP_009481191.1 and WP_083841687.1.
- (R)-2,3-Dihydroxy-3-methylbutanoate + NADP+ <=> (S)-2-Acetolactate + H+ + NADPH in the cytosol. Ketol-acid reductoisomerase (2,3-dihydroxy-3-methylbutanoate) (EC 1.1.1.86), encoded by WP_009481190.1.
- O2 + 2 Isobutyryl-CoA => 2 H2O + 2 2-Methylprop-2-enoyl-CoA in the cytosol. Acyl CoA dehydrogenase  isobutyryl CoA (EC 1.3.99.2), encoded by WP_009483099.1.
- (R)-2,3-Dihydroxy-3-methylbutanoate => 3-Methyl-2-oxobutanoate + H2O in the cytosol. Dihydroxy-acid dehydratase (2,3-dihydroxy-3-methylbutanoate) (EC 4.2.1.9), encoded by WP_009483752.1.
- 3-Methyl-2-oxobutanoate + Acetyl-CoA + H2O => 3-Carboxy-3-hydroxy-4-methylpentanoate + CoA + H+ in the cytosol. 2-isopropylmalate synthase (EC 2.3.3.13), encoded by WP_009481676.1.
- 2-Isopropylmaleate + H2O <=> 3-Carboxy-3-hydroxy-4-methylpentanoate in the cytosol. 2-isopropylmalate hydratase (EC 4.2.1.33), encoded by WP_009481170.1 and WP_009481171.1.
- H2O + NAD+ + L-Valine <=> 3-Methyl-2-oxobutanoate + H+ + NADH + Ammonium in the cytosol. Valine dehydrogenase (EC 1.4.1.23, 1.4.1.9), encoded by WP_009482753.1.
- 2-Oxoglutarate + L-Valine <=> 3-Methyl-2-oxobutanoate + L-Glutamate in the cytosol. Valine transaminase (EC 2.6.1.6), encoded by WP_009481187.1.
- 2-Oxoglutarate + L-Isoleucine <=> (S)-3-Methyl-2-oxopentanoate + L-Glutamate in the cytosol. Isoleucine transaminase (EC 2.6.1.42), encoded by WP_009481187.1.
- 2-Oxoglutarate + L-Leucine <=> 4-Methyl-2-oxopentanoate + L-Glutamate in the cytosol. Leucine transaminase (EC 2.6.1.67), encoded by WP_009481187.1.
- H2O + L-Leucine + NAD+ <=> 4-Methyl-2-oxopentanoate + H+ + NADH + Ammonium in the cytosol. L leucine dehydrogenase (EC 1.4.1.9), encoded by WP_009482753.1.
- 3-Carboxy-2-hydroxy-4-methylpentanoate + NAD+ => 3-Carboxy-4-methyl-2-oxopentanoate + H+ + NADH in the cytosol. 3-isopropylmalate dehydrogenase (EC 1.1.1.85), encoded by WP_009481188.1.
- 3-Carboxy-4-methyl-2-oxopentanoate + H+ => 4-Methyl-2-oxopentanoate + CO2 in the cytosol. 2-Oxo-4-methyl-3-carboxypentanoate decarboxylation (EC 1.1.1.85), spontaneous (no gene).
- 3-Carboxy-2-hydroxy-4-methylpentanoate <=> 2-Isopropylmaleate + H2O in the cytosol. 3-isopropylmalate dehydratase (EC 4.2.1.33), encoded by WP_009481170.1 and WP_009481171.1.
- L-Threonine => 2-Oxobutanoate + Ammonium in the cytosol. L-threonine deaminase (EC 4.3.1.19), encoded by WP_009480866.1.
- 2-Oxobutanoate + H+ + Pyruvate => (S)-2-Aceto-2-hydroxybutanoate + CO2 in the cytosol. 2-aceto-2-hydroxybutanoate synthase (EC 2.2.1.6), no gene assigned.
- (S)-2-Aceto-2-hydroxybutanoate + H+ + NADPH <=> (R)-2,3-Dihydroxy-3-methylpentanoate + NADP+ in the cytosol. Ketol-acid reductoisomerase (2-Acetolactate) (EC 1.1.1.86), encoded by WP_009481190.1.
- (R)-2,3-Dihydroxy-3-methylpentanoate => (S)-3-Methyl-2-oxopentanoate + H2O in the cytosol. Dihydroxy-acid dehydratase (2,3-dihydroxy-3-methylpentanoate) (EC 4.2.1.9), encoded by WP_009483752.1.

Subsystem: Valine, leucine, and isoleucine metabolism